# Mrpl28
Organism: Mus musculus (translated from human by orthology)
Evidence: text mining, prediction, high-throughput screens or automatic expansion of pathway diagrams; not curated as such by hand
Identifier: Q9D1B9
Protein name: Large ribosomal subunit protein bL28m

Text-mined or predicted regulation:
1. Transcription factors without a cited paper, each regulates transcription of Mrpl28: Egr1, Esr1, Ets1, Fos, Stat1 [PAZAR, DoRothEA confidence D]; Gabpa, Nfyb [ENCODE-proximal]; Zhx2 [ReMap, DoRothEA confidence D]